Carbohydrate-active enzymes of one genome, by CAZy family (locus or protein name [GenBank protein]).
Glycoside Hydrolases (GH) in 8 proteins; GlycosylTransferases (GT) in 26 proteins; Carbohydrate Esterases (CE) in 1 proteins; Carbohydrate-Binding Modules (CBM) in 1 proteins

GH23 (3): Thal_0263 [ADC88898.1]; Thal_0375 [ADC89010.1]; Thal_0468 [ADC89102.1]
GH57 (1): α-amylase (Amo45; Thal_1401) [ADC90030.1]
GH77 (1): Thal_1242 [ADC89874.1]
GH130 (1): Thal_1389 [ADC90020.1]
GHnc (1): Thal_0531 [ADC89165.1]
GT2 (4): Thal_0222 [ADC88857.1]; Thal_1237 [ADC89869.1]; Thal_1273 [ADC89905.1]; Thal_1491 [ADC90120.1]
GT4 (8): Thal_0135 [ADC88771.1]; Thal_0136 [ADC88772.1]; Thal_0138 [ADC88774.1]; Thal_0584 [ADC89218.1]; Thal_1434 [ADC90063.1]; Thal_1435 [ADC90064.1]; Thal_1549 [ADC90178.1]; Thal_1601 [ADC90229.1]
GT5 (1): Thal_0819 [ADC89452.1]
GT9 (2): Thal_1078 [ADC89710.1]; Thal_1261 [ADC89893.1]
GT19 (1): Thal_0127 [ADC88764.1]
GT28 (1): Thal_1204 [ADC89836.1]
GT30 (1): Thal_1472 [ADC90101.1]
GT35 (1): Thal_1230 (possible fragment) [ADC89862.1]
GT51 (1): Thal_1227 [ADC89859.1]
GT83 (2): Thal_1019 [ADC89651.1]; Thal_1512 [ADC90141.1]
GT119 (2): Thal_0483 [ADC89117.1]; Thal_1079 [ADC89711.1]
GTnc (2): Thal_0137 [ADC88773.1]; Thal_0969 [ADC89601.1]
CE11 (1): Thal_0696 (fragment) [ADC89329.1]
CBM48+GH13 (1): Thal_0029 [ADC88667.1]

Name of this entry: Thermocrinis albus DSM 14484.